L-methionine biosynthesis via de novo pathway in Paenibacillus silvestris

Class: Amino-acid biosynthesis. Proteins placed by automatic annotation (unreviewed entries).

Sub-pathway: L-homoserine from L-aspartate
Step 1 of 3: aspartate kinase (EC 2.7.2.4). Genes: dapG (GQF01_05235, A0A6L8UVZ2), GQF01_19310 (A0A6L8V1C3)
  L-aspartate + ATP = 4-phospho-L-aspartate + ADP [RHEA:23776]
Step 2 of 3: aspartate-semialdehyde dehydrogenase (EC 1.2.1.11). Genes: asd (GQF01_05240, A0A6L8UTP0)
  L-aspartate 4-semialdehyde + phosphate + NADP(+) = 4-phospho-L-aspartate + NADPH + H(+) [RHEA:24284]
Step 3 of 3: homoserine dehydrogenase (EC 1.1.1.3). Genes: GQF01_29310 (A0A6L8V9C2), GQF01_30840 (A0A6L8VB07)
  L-homoserine + NADP(+) = L-aspartate 4-semialdehyde + NADPH + H(+) [RHEA:15761]

Sub-pathway: L-methionine from L-homocysteine (MetE route)
Step 1 of 1: 5-methyltetrahydropteroyltriglutamate--homocysteine S-methyltransferase (EC 2.1.1.14). Genes: metE (GQF01_31900, A0A6L8VAQ7)
  5-methyltetrahydropteroyltri-L-glutamate + L-homocysteine = tetrahydropteroyltri-L-glutamate + L-methionine [RHEA:21196]

Sub-pathway: L-methionine from L-homocysteine (MetH route)
Step 1 of 1: methionine synthase (EC 2.1.1.13). Genes: metH (GQF01_35090, A0A6L8VAL5)
  (6S)-5-methyl-5,6,7,8-tetrahydrofolate + L-homocysteine = (6S)-5,6,7,8-tetrahydrofolate + L-methionine [RHEA:11172]

Sub-pathway: O-acetyl-L-homoserine from L-homoserine
Step 1 of 1: homoserine O-acetyltransferase (EC 2.3.1.31). Genes: metA (GQF01_21725, A0A6L8V549)
  L-homoserine + acetyl-CoA = O-acetyl-L-homoserine + CoA [RHEA:13701]
